EMBL GEMs Magnetospirillum magneticum AMB 1: Methionine Metabolism
Organism: Magnetospirillum magneticum AMB 1
13 reactions and 12 genes.
The model file names no subsystems; reactions are grouped by the subsystem or pathway that their identifiers have in BiGG, VMH, KEGG or MetaCyc, so a group may be only a fragment of its pathway.

reaction | equation | compartment | EC | gene rule | PMID
AHCi: Adenosylhomocysteinase | S-Adenosyl-L-homocysteine + H2O <=> Adenosine + L-Homocysteine | cytosol | 3.3.1.1 | WP_011386736.1 | -
CYSTS: Cystathionine beta synthase | L-Homocysteine + L-Serine => L-Cystathionine + H2O | cytosol | 4.2.1.22 | WP_011384252.1 | -
CYSTL: Cystathionine b-lyase | L-Cystathionine + H2O => L-Homocysteine + Ammonium + Pyruvate | cytosol | 4.4.1.8 | WP_011383705.1 or WP_011384943.1 | -
METS: Methionine synthase | 5-Methyltetrahydrofolate + L-Homocysteine => H+ + L-Methionine + 5,6,7,8-Tetrahydrofolate | cytosol | 2.1.1.13 | WP_043743213.1 | -
METAT: Methionine adenosyltransferase | ATP + H2O + L-Methionine => S-Adenosyl-L-methionine + Phosphate + Diphosphate | cytosol | 2.5.1.6 | WP_011386813.1 | -
METOX1s: Methionine oxidation (spontaneous) | Hydrogen peroxide + L-Methionine => H2O + L-Methionine Sulfoxide | cytosol | - | none (spontaneous) | -
METSOXR1: L-methionine-S-oxide reductase | L-Methionine Sulfoxide + Reduced thioredoxin => H2O + L-Methionine + Oxidized thioredoxin | cytosol | 1.8.4.14 | (WP_009870125.1 and WP_011384356.1) or (WP_011382456.1 and WP_011384356.1) | -
METOX2s: Methionine oxidation 2 (spontaneous) | Hydrogen peroxide + L-Methionine => H2O + L-methionine-R-sulfoxide | cytosol | - | none (spontaneous) | -
METSOXR2: L-methionine-R-sulfoxide reductase | L-methionine-R-sulfoxide + Reduced thioredoxin => H2O + L-Methionine + Oxidized thioredoxin | cytosol | 1.8.4.14 | WP_043745461.1 or (WP_009870125.1 and WP_043745461.1) or (WP_011382456.1 and WP_043745461.1) | -
HSERTA: Homoserine O trans acetylase | Acetyl-CoA + L-Homoserine <=> Coenzyme A + O Acetyl L homoserine | cytosol | 2.3.1.31 | WP_011386326.1 or (WP_011386326.1 and WP_043745368.1) | -
AHSERL2: O acetylhomoserine  thiol  lyase | Hydrogen sulfide + O Acetyl L homoserine => Acetate + H+ + L-Homocysteine | cytosol | 2.5.1.49 | WP_011384943.1 | -
HSST: Homoserine O-succinyltransferase | L-Homoserine + Succinyl-CoA => Coenzyme A + O-Succinyl-L-homoserine | cytosol | 2.3.1.46 | - | -
SHSL1: O-succinylhomoserine lyase (L-cysteine) | L-Cysteine + O-Succinyl-L-homoserine => L-Cystathionine + H+ + Succinate | cytosol | 2.5.1.48 | WP_011384943.1 | -

Genes: WP_011386736.1, WP_011384943.1, WP_011383705.1, WP_011384252.1, WP_011386326.1, WP_043745368.1, WP_011386813.1, WP_043743213.1, WP_009870125.1, WP_011384356.1, WP_011382456.1, WP_043745461.1